MapMan bin: Cellular respiration > tricarboxylic acid cycle > 2-oxoglutarate dehydrogenase complex > component E2
Species: Cucumis sativus L.
Database: MapMan bin assignment (PLAZA 5.0)
Identifier: 2.3.4.2
Parent bin: Cellular respiration > tricarboxylic acid cycle > 2-oxoglutarate dehydrogenase complex

Genes assigned to this bin (1):
- CsaV3_7G021930
